C5-Branched dibasic acid metabolism - Desulfomonile tiedjei
KEGG pathway dti00660
Organism: Desulfomonile tiedjei (Prokaryotes > Bacteria > Thermodesulfobacteriota > Desulfomonile)
Genes are placed on KEGG's reference pathway by orthology. The organism may not use every step.
Class: Metabolism > Carbohydrate metabolism

Isoleucine biosynthesis, pyruvate => 2-oxobutanoate (module M00535, partly present)
1) Pyruvate => (R)-2-Methylmalate. Reaction R07399. No gene is listed for this step.
2) (R)-2-Methylmalate <=> 2-Methylmaleate. (R)-2-Methylmalate <=> 2-Methylmaleate + H2O (R03896, EC 4.2.1.35). Catalysed by 3-isopropylmalate/(R)-2-methylmalate dehydratase large subunit: Desti_0547; 3-isopropylmalate/(R)-2-methylmalate dehydratase small subunit: Desti_0522.
3) 2-Methylmaleate <=> D-erythro-3-Methylmalate. 2-Methylmaleate + H2O <=> D-erythro-3-Methylmalate (R03898, EC 4.2.1.35). Catalysed by 3-isopropylmalate/(R)-2-methylmalate dehydratase large subunit: Desti_0547; 3-isopropylmalate/(R)-2-methylmalate dehydratase small subunit: Desti_0522.
4) D-erythro-3-Methylmalate <=> 2-Oxobutanoate. 2-Oxobutanoate + CO2 + NADH + H+ <=> D-erythro-3-Methylmalate + NAD+ (R00994, EC 1.1.1.85). Catalysed by 3-isopropylmalate dehydrogenase: Desti_4150.

Further reactions
- Pyruvate => Parapyruvate. Parapyruvate <=> 2 Pyruvate (R00008, EC 4.1.3.17). Catalysed by 4-hydroxy-4-methyl-2-oxoglutarate aldolase: Desti_3247.
- Pyruvate => (S)-2-Acetolactate. (S)-2-Acetolactate + CO2 <=> 2 Pyruvate (R00226, EC 2.2.1.6). Catalysed by acetolactate synthase I/II/III large subunit: Desti_0051, Desti_4903; acetolactate synthase I/III small subunit: Desti_0050.
- (S)-2-Acetolactate => (R)-Acetoin. (S)-2-Acetolactate <=> (R)-Acetoin + CO2 (R02948, EC 4.1.1.5). Catalysed by acetolactate decarboxylase: Desti_4228.
- Itaconate <=> Itaconyl-CoA. ATP + Itaconate + CoA <=> ADP + Orthophosphate + Itaconyl-CoA (R02404, EC 6.2.1.5). Catalysed by succinyl-CoA synthetase alpha subunit: Desti_4048; succinyl-CoA synthetase beta subunit: Desti_4047.
